Organism: Vreelandella sedimenti. Proteins placed by automatic annotation (unreviewed entries).

Sub-pathway: malonyl-CoA from acetyl-CoA
Step 1 of 1: biotin carboxylase (EC 6.3.4.14). Genes: accC (HZU72_10715, A0A7Z0N769)
  N(6)-biotinyl-L-lysyl-[protein] + hydrogencarbonate + ATP = N(6)-carboxybiotinyl-L-lysyl-[protein] + ADP + phosphate + H(+) [RHEA:13501]
Step 1 of 1: acetyl-CoA carboxytransferase (EC 2.1.3.15). Genes: accA (HZU72_09415, A0A7Z0N6P0), accD (HZU72_20065, A0A7Z0SQ84)
  N(6)-carboxybiotinyl-L-lysyl-[protein] + acetyl-CoA = N(6)-biotinyl-L-lysyl-[protein] + malonyl-CoA [RHEA:54728]

Pathway: malonyl-CoA biosynthesis (lipid metabolism) in Vreelandella sedimenti.
